Organism: Pan troglodytes. Proteins placed by automatic annotation (unreviewed entries).

Member: molybdopterin-synthase adenylyltransferase (EC 2.7.7.80); molybdopterin synthase sulfurtransferase (EC 2.8.1.11). Genes: MOCS3 (H2QKK8)
  [molybdopterin-synthase sulfur-carrier protein]-C-terminal Gly-Gly + ATP + H(+) = [molybdopterin-synthase sulfur-carrier protein]-C-terminal Gly-Gly-AMP + diphosphate [RHEA:43616]
  [molybdopterin-synthase sulfur-carrier protein]-C-terminal Gly-Gly-AMP + S-sulfanyl-L-cysteinyl-[cysteine desulfurase] + AH2 = [molybdopterin-synthase sulfur-carrier protein]-C-terminal-Gly-aminoethanethioate + L-cysteinyl-[cysteine desulfurase] + A + AMP + 2 H(+) [RHEA:48612]
Member: tRNA carboxymethyluridine synthase (EC 2.3.1.311). Genes: ELP3 (H2QVY7)
  uridine(34) in tRNA + acetyl-CoA + S-adenosyl-L-methionine + H2O = 5-(carboxymethyl)uridine(34) in tRNA + 5'-deoxyadenosine + L-methionine + CoA + 2 H(+) [RHEA:61020]
Other members. Genes: ELP2 (G2HE55), CTU2 (H2QBQ4), ELP6 (H2QMI3), ELP1 (H2QXN5), URM1 (H2QXZ1), LOC455799 (H2R0K4), ELP4 (H2R5I4), C3orf75 (K7B0I1), ELP3 (K7BII2), C17orf81 (K7BR22), IKBKAP (K7BX53), CTU1 (K7BZI1), MOCS3 (K7D8I1), ELP5 (A0ACM8R973)

Pathway: 5-methoxycarbonylmethyl-2-thiouridine-tRNA biosynthesis (trna modification) in Pan troglodytes.
